UMP biosynthesis via salvage pathway in Komagataeibacter melaceti

Class: Pyrimidine metabolism. Proteins placed by automatic annotation (unreviewed entries).

Sub-pathway: UMP from uracil
Step 1 of 1: uracil phosphoribosyltransferase (EC 2.4.2.9). Genes: upp (DY926_07280, A0A371Z131)
  UMP + diphosphate = 5-phospho-alpha-D-ribose 1-diphosphate + uracil [RHEA:13017]
